Organism: Cardamine hirsuta
Source: MapMan bin assignment (PLAZA 5.0)

Genes assigned to this bin (1):
- CARHR211070

MapMan bin: Protein homeostasis > ubiquitin-proteasome system > N-degron pathways > Arg/N-degron pathway > Arg/N-recognin activities > type-I-residues E3 ubiquitin ligase (PRT6)
Identifier: 19.2.1.2.2.1
Parent bin: Protein homeostasis > ubiquitin-proteasome system > N-degron pathways > Arg/N-degron pathway > Arg/N-recognin activities
